# Photosynthesis > photophosphorylation > ATP synthase complex

Organism: Capsicum annuum
Source: MapMan bin assignment (PLAZA 5.0)

Photosynthesis > photophosphorylation > ATP synthase complex > membrane CF0 subcomplex (17):
- CAN.G877.4
- CAN.G1167.13
- CAN.G386.8
- CAN.G517.19
- CAN.G612.4
- CAN.G63.18
- CAN.G386.26
- CAN.G993.7
- CAN.G939.11
- CAN.G877.3
- CAN.G229.14
- CAN.G1167.14
- CAN.G612.5
- CAN.G1230.3
- CAN.G201.5
- CAN.G1185.18
- CAN.G1648.11

Photosynthesis > photophosphorylation > ATP synthase complex > peripheral CF1 subcomplex (19):
- CAN.G1370.2
- CAN.G1185.6
- CAN.G569.8
- CAN.G1478.11
- CAN.G170.12
- CAN.G47.5
- CAN.G579.7
- CAN.G129.8
- CAN.G1897.2
- CAN.G1001.35
- CAN.G63.17
- CAN.G1183.5
- CAN.G1693.4
- CAN.G12.5
- CAN.G316.10
- CAN.G8.20
- CAN.G219.27
- CAN.G1648.12
- CAN.G648.6

Photosynthesis > photophosphorylation > ATP synthase complex > assembly (3):
CAN.G1049.6 CAN.G206.184 CAN.G878.5

Identifier: 1.1.9
Parent bin: Photosynthesis > photophosphorylation
Child terms with annotated genes: Photosynthesis > photophosphorylation > ATP synthase complex > membrane CF0 subcomplex (17); Photosynthesis > photophosphorylation > ATP synthase complex > peripheral CF1 subcomplex (19); Photosynthesis > photophosphorylation > ATP synthase complex > assembly (3)
